Phosphatidylglycerol biosynthesis in Sinocyclocheilus rhinocerous

Class: Phospholipid metabolism. Proteins placed by automatic annotation (unreviewed entries).

Sub-pathway: phosphatidylglycerol from CDP-diacylglycerol
Step 1 of 2: CDP-diacylglycerol--glycerol-3-phosphate 1-phosphatidyltransferase (EC 2.7.8.5). Genes: LOC107722233 (A0A673I048), LOC107755482 (A0A673LJQ1)
  a CDP-1,2-diacyl-sn-glycerol + sn-glycerol 3-phosphate = a 1,2-diacyl-sn-glycero-3-phospho-(1'-sn-glycero-3'-phosphate) + CMP + H(+) [RHEA:12593]
